# Galactose metabolism - Pseudopropionibacterium propionicum
KEGG pathway ppc00052
Organism: Pseudopropionibacterium propionicum (Prokaryotes > Bacteria > Actinomycetota > Arachnia)
Projected from a reference pathway through KEGG orthologs, so not all of it need apply to this organism.
Class: Metabolism > Carbohydrate metabolism

## Galactose degradation, Leloir pathway, galactose => alpha-D-glucose-1P (module M00632, partly present)
1) D-Galactose <=> alpha-D-Galactose (R10619, EC 5.1.3.3). Catalysed by aldose 1-epimerase: HMPREF9154_1374.
2) alpha-D-Galactose => alpha-D-Galactose 1-phosphate. ATP + alpha-D-Galactose <=> ADP + alpha-D-Galactose 1-phosphate (R01092, EC 2.7.1.6). Catalysed by galactokinase: HMPREF9154_2429, galK (HMPREF9154_1399).
3) alpha-D-Galactose 1-phosphate + UDP-glucose <=> UDP-alpha-D-galactose + D-Glucose 1-phosphate. Reaction R00955. No gene is listed for this step.
4) UDP-alpha-D-galactose <=> UDP-glucose. UDP-glucose <=> UDP-alpha-D-galactose (R00291, EC 5.1.3.2). Catalysed by UDP-glucose 4-epimerase: galE (HMPREF9154_2481).

## Further reactions
D-Tagatose 6-phosphate <=> D-Tagatose 1,6-bisphosphate. D-Tagatose 6-phosphate + ATP <=> D-Tagatose 1,6-bisphosphate + ADP (R03236, EC 2.7.1.11). Catalysed by 6-phosphofructokinase 1: HMPREF9154_1493; 6-phosphofructokinase 2: pfkB (HMPREF9154_1217); ATP-dependent phosphofructokinase / diphosphate-dependent phosphofructokinase: HMPREF9154_0041.
D-Tagatose 6-phosphate <=> D-Tagatose 1,6-bisphosphate. CTP + D-Tagatose 6-phosphate <=> CDP + D-Tagatose 1,6-bisphosphate (R03237, EC 2.7.1.11). Catalysed by 6-phosphofructokinase 1: HMPREF9154_1493; 6-phosphofructokinase 2: pfkB.
D-Tagatose 6-phosphate <=> D-Tagatose 1,6-bisphosphate. UTP + D-Tagatose 6-phosphate <=> UDP + D-Tagatose 1,6-bisphosphate (R03238, EC 2.7.1.11). Catalysed by 6-phosphofructokinase 1: HMPREF9154_1493; 6-phosphofructokinase 2: pfkB.
D-Tagatose 6-phosphate <=> D-Tagatose 1,6-bisphosphate. ITP + D-Tagatose 6-phosphate <=> IDP + D-Tagatose 1,6-bisphosphate (R03239, EC 2.7.1.11). Catalysed by 6-phosphofructokinase 1: HMPREF9154_1493; 6-phosphofructokinase 2: pfkB.
Lactose => alpha-D-Glucose + D-Galactose. Lactose + H2O <=> alpha-D-Glucose + D-Galactose (R01678, EC 3.2.1.23). Catalysed by beta-galactosidase: lacZ (HMPREF9154_2797).
alpha-D-Glucose <=> alpha-D-Glucose 6-phosphate. ATP + alpha-D-Glucose <=> ADP + alpha-D-Glucose 6-phosphate (R01786, EC 2.7.1.2). Catalysed by glucokinase: HMPREF9154_0309.
Galactan => D-Galactose. Galactan + H2O <=> D-Galactose + Galactan (R01105, EC 3.2.1.23). Catalysed by beta-galactosidase: lacZ; beta-galactosidase: HMPREF9154_0802.
alpha-D-Galactosyl-(1->3)-1D-myo-inositol <=> D-Galactose + myo-Inositol. alpha-D-Galactosyl-(1->3)-1D-myo-inositol + H2O <=> myo-Inositol + D-Galactose (R01194, EC 3.2.1.22). Catalysed by alpha-galactosidase: HMPREF9154_1443.
Raffinose => Sucrose. Raffinose + H2O <=> D-Galactose + Sucrose (R01103, EC 3.2.1.22). Catalysed by alpha-galactosidase: HMPREF9154_1443.
Sucrose => D-Glucose + D-Fructose. Sucrose + H2O <=> D-Fructose + D-Glucose (R00801, EC 3.2.1.10, 3.2.1.20, 3.2.1.26). Catalysed by oligo-1,6-glucosidase: malL (HMPREF9154_0315); alpha-glucosidase: HMPREF9154_2561; beta-fructofuranosidase: HMPREF9154_2934, HMPREF9154_2940.
Raffinose => Melibiose. Raffinose + H2O <=> Melibiose + D-Fructose (R02410, EC 3.2.1.26). Catalysed by beta-fructofuranosidase: HMPREF9154_2934, HMPREF9154_2940.
Melibiose => D-Galactose + D-Glucose. Melibiose + H2O <=> D-Galactose + D-Glucose (R01101, EC 3.2.1.22). Catalysed by alpha-galactosidase: HMPREF9154_1443.
Stachyose => D-Galactose + Raffinose. Stachyose + H2O <=> Raffinose + D-Galactose (R03634, EC 3.2.1.22). Catalysed by alpha-galactosidase: HMPREF9154_1443.
Stachyose => D-Gal alpha 1->6D-Gal alpha 1->6D-Glucose. Stachyose + H2O <=> D-Gal alpha 1->6D-Gal alpha 1->6D-Glucose + D-Fructose (R03635, EC 3.2.1.26). Catalysed by beta-fructofuranosidase: HMPREF9154_2934, HMPREF9154_2940.
D-Gal alpha 1->6D-Gal alpha 1->6D-Glucose => Melibiose + D-Galactose. D-Gal alpha 1->6D-Gal alpha 1->6D-Glucose + H2O <=> D-Galactose + Melibiose (R05549, EC 3.2.1.22). Catalysed by alpha-galactosidase: HMPREF9154_1443.
D-Glucose 1-phosphate <=> UDP-glucose. UTP + D-Glucose 1-phosphate <=> Diphosphate + UDP-glucose (R00289, EC 2.7.7.9). Catalysed by UTP--glucose-1-phosphate uridylyltransferase: HMPREF9154_2602.
D-Glucose 1-phosphate <=> alpha-D-Glucose 6-phosphate (R00959, EC 5.4.2.2). Catalysed by phosphoglucomutase: pgm (HMPREF9154_1435).
3-beta-D-Galactosyl-sn-glycerol <=> Glycerol + D-Galactose. 3-beta-D-Galactosyl-sn-glycerol + H2O <=> D-Galactose + Glycerol (R01104, EC 3.2.1.22). Catalysed by alpha-galactosidase: HMPREF9154_1443.
Epimelibiose <=> D-Mannose + D-Galactose. Epimelibiose + H2O <=> D-Mannose + D-Galactose (R01329, EC 3.2.1.22). Catalysed by alpha-galactosidase: HMPREF9154_1443.
Melibiitol <=> D-Sorbitol + D-Galactose. Melibiitol + H2O <=> D-Sorbitol + D-Galactose (R02926, EC 3.2.1.22). Catalysed by alpha-galactosidase: HMPREF9154_1443.
